One subsystem of EMBL GEMs Alishewanella agri BL06, a genome-scale metabolic model of Alishewanella agri BL06: 5 reactions and 2 genes.
The model file names no subsystems; reactions are grouped by the subsystem or pathway that their identifiers have in BiGG, VMH, KEGG or MetaCyc, so a group may be only a fragment of its pathway.

reaction | equation | compartment | EC | gene rule | PMID
Nicotinate-mononucleotide adenylyltransferase | ATP + Deamino-NAD+ + L-Glutamine + H2O => AMP + L-Glutamate + H+ + NAD+ + Diphosphate | cytosol | 6.3.5.1 | WP_040292155.1 | -
Nicotinamide ribonucleotide phosphohydrolase | H2O + NMN => Phosphate + N Ribosylnicotinamide C11H15N2O5 | cytosol | 3.1.3.5 | WP_008983710.1 | -
Nucleotide phosphatase | H+ + Nicotinate + Alpha-D-Ribose 1-phosphate => Phosphate + Nicotinate D-ribonucleoside | cytosol | 2.4.2.1 | - | -
Nicotinate D-ribonucleotide synthase (ATP) | ATP + Nicotinate D-ribonucleoside => ADP + H+ + Nicotinate D-ribonucleotide | cytosol | 2.7.1.173 | WP_008983710.1 | -
5'-nucleotidase | H2O + Nicotinate D-ribonucleotide => Phosphate + Nicotinate D-ribonucleoside | cytosol | 3.1.3.5 | - | -

Genes: WP_040292155.1, WP_008983710.1

Subsystem: NAD Metabolism